7-cyano-7-deazaguanine biosynthesis in [Mannheimia] succiniciproducens MBEL55E

Class: Purine metabolism. Proteins placed by automatic annotation (unreviewed entries).

Member: 6-carboxytetrahydropterin synthase (EC 4.1.2.50). Genes: MS1856 (Q65RE7)
  7,8-dihydroneopterin 3'-triphosphate + H2O = 6-carboxy-5,6,7,8-tetrahydropterin + triphosphate + acetaldehyde + 2 H(+) [RHEA:27966]
Member: 7-carboxy-7-deazaguanine synthase (EC 4.3.99.3). Genes: nrdG (MS1857, Q65RE6)
  6-carboxy-5,6,7,8-tetrahydropterin + H(+) = 7-carboxy-7-carbaguanine + NH4(+) [RHEA:27974]
